Protoheme biosynthesis in Streptomyces netropsis

Class: Porphyrin-containing compound metabolism. Proteins placed by automatic annotation (unreviewed entries).

Member: coproporphyrinogen III oxidase (coproporphyrin-forming) (EC 1.3.3.15). Genes: FHS38_006045 (A0A7W7PHH3)
  coproporphyrinogen III + 3 O2 = coproporphyrin III + 3 H2O2 [RHEA:43436]
Member: coproporphyrin ferrochelatase (EC 4.99.1.9). Genes: cpfC (FHS38_005894, A0A7W7PHZ5)
  Fe-coproporphyrin III + 2 H(+) = coproporphyrin III + Fe(2+) [RHEA:49572]
